Pathway: Ubiquinone and other terpenoid-quinone biosynthesis - Mytilus californianus (California mussel)
KEGG pathway mcaf00130
Organism: Mytilus californianus (California mussel) (Eukaryotes > Animals > other Protostomes > Mollusks)
The steps and any description are KEGG's general ones. This genome's genes are matched to them by orthology.
Class: Metabolism > Metabolism of cofactors and vitamins

## Ubiquinone biosynthesis, eukaryotes, 4-hydroxybenzoate + polyprenyl-PP => ubiquinone (module M00128, complete in this genome)
1) 4-Hydroxybenzoate + all-trans-Polyprenyl diphosphate => 4-Hydroxy-3-polyprenylbenzoate. all-trans-Polyprenyl diphosphate + 4-Hydroxybenzoate <=> 4-Hydroxy-3-polyprenylbenzoate + Diphosphate (R05000, EC 2.5.1.39). Catalysed by 4-hydroxybenzoate polyprenyltransferase: 127705705.
2) 4-Hydroxy-3-polyprenylbenzoate => 3,4-Dihydroxy-5-polyprenylbenzoate. 4-Hydroxy-3-polyprenylbenzoate + 2 Reduced [2Fe-2S] ferredoxin + Oxygen + 2 H+ <=> 3,4-Dihydroxy-5-polyprenylbenzoate + 2 Oxidized [2Fe-2S] ferredoxin + H2O (R08770, EC 1.14.15.45). Catalysed by 4-hydroxy-3-polyprenylbenzoate 5-hydroxylase / 2-methoxy-6-polyprenylphenol 4-hydroxylase: 127738104.
3) 3,4-Dihydroxy-5-polyprenylbenzoate => 3-Methoxy-4-hydroxy-5-polyprenylbenzoate. 3,4-Dihydroxy-5-polyprenylbenzoate + S-Adenosyl-L-methionine <=> 3-Methoxy-4-hydroxy-5-polyprenylbenzoate + S-Adenosyl-L-homocysteine (R08771, EC 2.1.1.114). Catalysed by polyprenyldihydroxybenzoate methyltransferase / 3-demethylubiquinol 3-O-methyltransferase: 127724301.
4) 3-Methoxy-4-hydroxy-5-polyprenylbenzoate => 2-Polyprenyl-6-methoxyphenol. 3-Methoxy-4-hydroxy-5-polyprenylbenzoate <=> 2-Polyprenyl-6-methoxyphenol + CO2 (R08772, EC 4.1.1.130). Catalysed by 4-hydroxy-3-methoxy-5-polyprenylbenzoate decarboxylase: 127720443.
5) 2-Polyprenyl-6-methoxyphenol => 2-Methoxy-6-all-trans-polyprenyl-1,4-benzoquinol. 2-Polyprenyl-6-methoxyphenol + 2 Reduced [2Fe-2S] ferredoxin + Oxygen + 2 H+ <=> 2-Methoxy-6-all-trans-polyprenyl-1,4-benzoquinol + 2 Oxidized [2Fe-2S] ferredoxin + H2O (R13426, EC 1.14.15.46). Catalysed by 4-hydroxy-3-polyprenylbenzoate 5-hydroxylase / 2-methoxy-6-polyprenylphenol 4-hydroxylase: 127738104.
6) 2-Methoxy-6-all-trans-polyprenyl-1,4-benzoquinol => 5-Methoxy-2-methyl-3-(all-trans-polyprenyl)benzene-1,4-diol. S-Adenosyl-L-methionine + 2-Methoxy-6-all-trans-polyprenyl-1,4-benzoquinol <=> S-Adenosyl-L-homocysteine + 5-Methoxy-2-methyl-3-(all-trans-polyprenyl)benzene-1,4-diol (R09737, EC 2.1.1.201). Catalysed by 2-methoxy-6-polyprenyl-1,4-benzoquinol methylase: 127711430.
7) 5-Methoxy-2-methyl-3-(all-trans-polyprenyl)benzene-1,4-diol <=> 2-Polyprenyl-3-methyl-6-methoxy-1,4-benzoquinone. Reaction R13456. No gene is listed for this step.
8) 2-Polyprenyl-3-methyl-6-methoxy-1,4-benzoquinone => 2-Polyprenyl-3-methyl-5-hydroxy-6-methoxy-1,4-benzoquinone. 2-Polyprenyl-3-methyl-6-methoxy-1,4-benzoquinone + NADH + Oxygen <=> 2-Polyprenyl-3-methyl-5-hydroxy-6-methoxy-1,4-benzoquinone + NAD+ + H2O (R13408, EC 1.14.13.253). Catalysed by 3-demethoxyubiquinone 3-hydroxylase (NADH): 127709306.
9) 2-Polyprenyl-3-methyl-5-hydroxy-6-methoxy-1,4-benzoquinone <=> Ubiquinone. 2-Polyprenyl-3-methyl-5-hydroxy-6-methoxy-1,4-benzoquinone + S-Adenosyl-L-methionine <=> Ubiquinone + S-Adenosyl-L-homocysteine (R08781, EC 2.1.1.64). Catalysed by polyprenyldihydroxybenzoate methyltransferase / 3-demethylubiquinol 3-O-methyltransferase: 127724301.

## Further reactions
- 5-Methoxy-2-methyl-3-(all-trans-polyprenyl)benzene-1,4-diol => 3-Demethylubiquinol. 5-Methoxy-2-methyl-3-(all-trans-polyprenyl)benzene-1,4-diol + Reduced acceptor + Oxygen <=> 3-Demethylubiquinol + Acceptor + H2O (R12067, EC 1.14.99.60). Catalysed by 3-demethoxyubiquinol 3-hydroxylase: 127709306.
- Phylloquinol => Vitamin K1 epoxide. Gla protein + Vitamin K1 epoxide + H2O <=> Gla protein precursor + Phylloquinol + CO2 + Oxygen (R05144, EC 4.1.1.90). Catalysed by vitamin K-dependent gamma-carboxylase: 127709123.
- Vitamin K1 epoxide => Phylloquinone. Phylloquinone + Oxidized dithiothreitol + H2O <=> Vitamin K1 epoxide + Dithiothreitol (R03511, EC 1.17.4.4). Catalysed by vitamin-K-epoxide reductase (warfarin-sensitive): 127710581.
- Phylloquinone => Phylloquinol. Phylloquinone + NADH + H+ <=> Phylloquinol + NAD+ (R03816, EC 1.6.5.2). Catalysed by NAD(P)H dehydrogenase (quinone): 127738303.
- Links 2-Polyprenyl-3-methyl-6-methoxy-1,4-benzoquinone and 2-Polyprenyl-3-methyl-5-hydroxy-6-methoxy-1,4-benzoquinone. 2-Polyprenyl-3-methyl-6-methoxy-1,4-benzoquinone + Reduced acceptor + Oxygen <=> 2-Polyprenyl-3-methyl-5-hydroxy-6-methoxy-1,4-benzoquinone + Acceptor + H2O (R08775, EC 1.14.13.-). Catalysed by 3-demethoxyubiquinol 3-hydroxylase: 127709306.
- Menaquinol => 2,3-Epoxymenaquinone. 2,3-Epoxymenaquinone + Gla protein + H2O <=> Menaquinol + Gla protein precursor + CO2 + Oxygen (R09991, EC 4.1.1.90). Catalysed by vitamin K-dependent gamma-carboxylase: 127709123.
- 2,3-Epoxymenaquinone => Menaquinone. 2,3-Epoxymenaquinone + Dithiothreitol <=> Menaquinone + Oxidized dithiothreitol + H2O (R09992, EC 1.17.4.4). Catalysed by vitamin-K-epoxide reductase (warfarin-sensitive): 127710581.
- Menaquinone => Menaquinol. Menaquinone + H+ + NADH <=> Menaquinol + NAD+ (R02964, EC 1.6.5.2). Catalysed by NAD(P)H dehydrogenase (quinone): 127738303.
- L-Tyrosine => 3-(4-Hydroxyphenyl)pyruvate. L-Tyrosine + 2-Oxoglutarate <=> 3-(4-Hydroxyphenyl)pyruvate + L-Glutamate (R00734, EC 2.6.1.5). Catalysed by tyrosine aminotransferase: 127702145.
- 3-(4-Hydroxyphenyl)pyruvate => Homogentisate. 3-(4-Hydroxyphenyl)pyruvate + Oxygen <=> Homogentisate + CO2 (R02521, EC 1.13.11.27). Catalysed by 4-hydroxyphenylpyruvate dioxygenase: 127711810.
- 4-Coumarate => p-Coumaroyl-CoA. ATP + 4-Coumarate + CoA <=> AMP + Diphosphate + p-Coumaroyl-CoA (R01616, EC 6.2.1.12). Catalysed by 4-coumarate--CoA ligase: 127737346.
- 2-Hexaprenyl-3-methyl-5-hydroxy-6-methoxy-1,4-benzoquinone => Ubiquinone. 2-Hexaprenyl-3-methyl-5-hydroxy-6-methoxy-1,4-benzoquinone + S-Adenosyl-L-methionine <=> Ubiquinone-6 + S-Adenosyl-L-homocysteine (R02175, EC 2.1.1.64). Catalysed by polyprenyldihydroxybenzoate methyltransferase / 3-demethylubiquinol 3-O-methyltransferase: 127724301.
- S-Adenosyl-L-methionine + 3-Demethylubiquinone-9 <=> S-Adenosyl-L-homocysteine + Ubiquinone-9 (R07235, EC 2.1.1.64). Catalysed by polyprenyldihydroxybenzoate methyltransferase / 3-demethylubiquinol 3-O-methyltransferase: 127724301.
- 2-Polyprenyl-6-methoxyphenol + Oxygen <=> 2-Polyprenyl-6-methoxy-1,4-benzoquinone + H2O (R08773, EC 1.14.13.-). Catalysed by 4-hydroxy-3-polyprenylbenzoate 5-hydroxylase / 2-methoxy-6-polyprenylphenol 4-hydroxylase: 127738104.
- 2-Polyprenyl-6-methoxy-1,4-benzoquinone + S-Adenosyl-L-methionine <=> 2-Polyprenyl-3-methyl-6-methoxy-1,4-benzoquinone + S-Adenosyl-L-homocysteine (R08774). Catalysed by 2-methoxy-6-polyprenyl-1,4-benzoquinol methylase: 127711430.

## Modules complete in this genome
- Ubiquinone biosynthesis, eukaryotes, 4-hydroxybenzoate + polyprenyl-PP => ubiquinone (M00128)
